Molybdopterin biosynthesis in Ilyobacter polytropus DSM 2926

Class: Cofactor biosynthesis. Proteins placed by automatic annotation (unreviewed entries).

Member: molybdopterin molybdotransferase (EC 2.10.1.1). Genes: Ilyop_1095 (E3H7I0), Ilyop_1302 (E3H9H4), Ilyop_1303 (E3H9H5)
  adenylyl-molybdopterin + molybdate = Mo-molybdopterin + AMP + H(+) [RHEA:35047]
Member: GTP 3',8-cyclase (EC 4.1.99.22). Genes: moaA (Ilyop_1301, E3H9H3)
  GTP + AH2 + S-adenosyl-L-methionine = (8S)-3',8-cyclo-7,8-dihydroguanosine 5'-triphosphate + 5'-deoxyadenosine + L-methionine + A + H(+) [RHEA:49576]
Member: cyclic pyranopterin monophosphate synthase (EC 4.6.1.17). Genes: moaC (Ilyop_1300, E3H9H2)
  (8S)-3',8-cyclo-7,8-dihydroguanosine 5'-triphosphate = cyclic pyranopterin phosphate + diphosphate [RHEA:49580]
Other members. Genes: Ilyop_2184 (E3HCH1)
